Organism: Marinomonas piezotolerans. Proteins placed by automatic annotation (unreviewed entries).

Sub-pathway: CoA from (R)-pantothenate
Step 1 of 5: pantothenate kinase (EC 2.7.1.33). Genes: coaX (DN730_17280, A0A370U597)
  (R)-pantothenate + ATP = (R)-4'-phosphopantothenate + ADP + H(+) [RHEA:16373]
Step 3 of 5: phosphopantothenoylcysteine decarboxylase (EC 4.1.1.36); phosphopantothenate--cysteine ligase (CTP) (EC 6.3.2.5). Genes: coaBC (DN730_14975, A0A370U674)
  N-[(R)-4-phosphopantothenoyl]-L-cysteine + H(+) = (R)-4'-phosphopantetheine + CO2 [RHEA:16793]
  (R)-4'-phosphopantothenate + L-cysteine + CTP = N-[(R)-4-phosphopantothenoyl]-L-cysteine + CMP + diphosphate + H(+) [RHEA:19397]
Step 4 of 5: pantetheine-phosphate adenylyltransferase (EC 2.7.7.3). Genes: coaD (DN730_14885, A0A370U647)
  (R)-4'-phosphopantetheine + ATP + H(+) = 3'-dephospho-CoA + diphosphate [RHEA:19801]
Step 5 of 5: dephospho-CoA kinase (EC 2.7.1.24). Genes: coaE (DN730_03390, A0A370UEE4)
  3'-dephospho-CoA + ATP = ADP + CoA + H(+) [RHEA:18245]

Pathway: coenzyme A biosynthesis (cofactor biosynthesis) in Marinomonas piezotolerans.
